One-carbon metabolism in Capsella grandiflora

Organism: Capsella grandiflora. PlantSEED functional roles with their genes and reactions; genes were assigned by protein similarity to curated Arabidopsis enzymes.

Formate dehydrogenase (EC 1.2.1.2)
  genes: Cagra.5346s0001.1, Cagra.3166s0081.1
  NAD + Formate <=> NADH + CO2

Class: Other

MetaCyc pathways covered: formate oxidation to CO2